Organism: Lotus japonicus
Source: MapMan bin assignment (PLAZA 5.0)

Genes assigned to this bin (2):
- Lj1g0025246
- Lj5g0002450

MapMan bin: DNA damage response > homologous recombination repair (HR) > Smc5-Smc6 complex > NSE1-NSE3-NSE4 subcomplex > Kleisin-like bridging component NSE4
Identifier: 14.3.6.2.1
Parent bin: DNA damage response > homologous recombination repair (HR) > Smc5-Smc6 complex > NSE1-NSE3-NSE4 subcomplex
